Protein processing in endoplasmic reticulum - Simkania negevensis
KEGG pathway sng04141
Organism: Simkania negevensis (Prokaryotes > Bacteria > Chlamydiota > Simkania)
Genes are placed on KEGG's reference pathway by orthology. The organism may not use every step.
Class: Genetic Information Processing > Folding, sorting and degradation

The endoplasmic reticulum (ER) is a subcellular organelle where proteins are folded with the help of lumenal chaperones. Newly synthesized peptides enter the ER via the sec61 pore and are glycosylated. Correctly folded proteins are packaged into transport vesicles that shuttle them to the Golgi complex. Misfolded proteins are retained within the ER lumen in complex with molecular chaperones. Proteins that are terminally misfolded bind to BiP and are directed toward degradation through the proteasome in a process called ER-associated degradation (ERAD). Accumulation of misfolded proteins in the ER causes ER stress and activates a signaling pathway called the unfolded protein response (UPR). In certain severe situations, however, the protective mechanisms activated by the UPR are not sufficient to restore normal ER function and cells die by apoptosis.

[Genes]
htpG (SNE_A03900): chaperone protein htpG [K04079]
shsP (SNE_A11750): putative small heat shock protein [K13993]
